Organism: Flammeovirga pectinis. Proteins placed by automatic annotation (unreviewed entries).

Member: N-acetylmuramic acid 6-phosphate etherase (EC 4.2.1.126). Genes: murQ (EI427_07085, A0A3S9P1G4)
  N-acetyl-D-muramate 6-phosphate + H2O = N-acetyl-D-glucosamine 6-phosphate + (R)-lactate [RHEA:26410]

Pathway: N-acetylmuramate degradation (amino-sugar metabolism) in Flammeovirga pectinis.
